# Pyrimidine metabolism - Sporomusa silvacetica
KEGG pathway ssid00240
Organism: Sporomusa silvacetica (Prokaryotes > Bacteria > other Bacillota > Sporomusa)
Genes are placed on KEGG's reference pathway by orthology. The organism may not use every step.
Only part of this genome's gene assignments is listed here.
Class: Metabolism > Nucleotide metabolism

## Pyrimidine ribonucleotide biosynthesis, UMP => UDP/UTP,CDP/CTP (module M00052, complete in this genome)
1. UMP <=> UDP. ATP + UMP <=> ADP + UDP (R00158, EC 2.7.4.22). Catalysed by uridylate kinase: pyrH (SPSIL_023370).
2. UDP <=> UTP. ATP + UDP <=> ADP + UTP (R00156, EC 2.7.4.6). Catalysed by nucleoside-diphosphate kinase: ndk (SPSIL_024940).
3. UTP => CTP. ATP + UTP + Ammonia <=> ADP + Orthophosphate + CTP (R00571, EC 6.3.4.2). Catalysed by CTP synthase: pyrG_1 (SPSIL_003190). Alternatively: ATP + UTP + L-Glutamine + H2O <=> ADP + Orthophosphate + CTP + L-Glutamate (R00573, EC 6.3.4.2). Catalysed by CTP synthase: pyrG_1.
4. CTP <=> CDP. ATP + CDP <=> ADP + CTP (R00570, EC 2.7.4.6). Catalysed by nucleoside-diphosphate kinase: ndk.

## De novo pyrimidine biosynthesis, glutamine (+ PRPP) => UMP (module M00051, partly present)
1. L-Glutamine => Carbamoyl phosphate. 2 ATP + L-Glutamine + HCO3- + H2O <=> 2 ADP + Orthophosphate + L-Glutamate + Carbamoyl phosphate (R00575, EC 6.3.5.5). Catalysed by carbamoyl-phosphate synthase small subunit: carA (SPSIL_030690).
2. Carbamoyl phosphate => N-Carbamoyl-L-aspartate. Carbamoyl phosphate + L-Aspartate <=> Orthophosphate + N-Carbamoyl-L-aspartate (R01397, EC 2.1.3.2). Catalysed by aspartate carbamoyltransferase catalytic subunit: pyrB (SPSIL_030710).
3. N-Carbamoyl-L-aspartate <=> (S)-Dihydroorotate. (S)-Dihydroorotate + H2O <=> N-Carbamoyl-L-aspartate (R01993, EC 3.5.2.3). Catalysed by dihydroorotase: pyrC_1 (SPSIL_029000), pyrC_2 (SPSIL_030700).
4. (S)-Dihydroorotate <=> Orotate. (S)-Dihydroorotate + NAD+ <=> Orotate + H+ + NADH (R01869, EC 1.3.1.14). Catalysed by dihydroorotate dehydrogenase electron transfer subunit: pyrK_2 (SPSIL_030670); dihydroorotate dehydrogenase (NAD+) catalytic subunit: pyrD (SPSIL_030660).
5. Orotate + 5-Phospho-alpha-D-ribose 1-diphosphate <=> Orotidine 5'-phosphate. Orotidine 5'-phosphate + Diphosphate <=> Orotate + 5-Phospho-alpha-D-ribose 1-diphosphate (R01870, EC 2.4.2.10). Catalysed by orotate phosphoribosyltransferase: pyrE_1 (SPSIL_030640).
6. Orotidine 5'-phosphate => UMP. Orotidine 5'-phosphate <=> UMP + CO2 (R00965, EC 4.1.1.23). Catalysed by orotidine-5'-phosphate decarboxylase: pyrF_1 (SPSIL_028990), pyrF_2 (SPSIL_030650).

## Pyrimidine deoxyribonucleotide biosynthesis, UDP => dTTP (module M00938, partly present)
1. UDP => dUDP. Reaction R02018.
2. dUDP <=> dUTP. ATP + dUDP <=> ADP + dUTP (R02331, EC 2.7.4.6). Catalysed by nucleoside-diphosphate kinase: ndk.
3. dUTP => dUMP. dUTP + H2O <=> dUMP + Diphosphate (R02100, EC 3.6.1.23). Catalysed by dUTP diphosphatase: dut (SPSIL_023640).
4. dUMP => dTMP. 5,10-Methylenetetrahydrofolate + dUMP + NADPH + H+ <=> Tetrahydrofolate + dTMP + NADP+ (R06613, EC 2.1.1.148). Catalysed by thymidylate synthase (FAD): thyX (SPSIL_003950).
5. dTMP => dTDP. ATP + dTMP <=> ADP + dTDP (R02094, EC 2.7.4.9). Catalysed by dTMP kinase: tmk (SPSIL_001800).
6. dTDP <=> dTTP. ATP + dTDP <=> ADP + dTTP (R02093, EC 2.7.4.6). Catalysed by nucleoside-diphosphate kinase: ndk.

## Further reactions
* Uracil <=> 5,6-Dihydrouracil. 5,6-Dihydrouracil + NAD+ <=> Uracil + NADH + H+ (R00977, EC 1.3.1.1). Catalysed by dihydropyrimidine dehydrogenase (NAD+) subunit PreA: preA (SPSIL_013150).
* Thymine <=> (R)-5,6-Dihydrothymine. (R)-5,6-Dihydrothymine + NAD+ <=> Thymine + NADH + H+ (R11026, EC 1.3.1.1). Catalysed by dihydropyrimidine dehydrogenase (NAD+) subunit PreA: preA.
* Uracil => UMP. UMP + Diphosphate <=> Uracil + 5-Phospho-alpha-D-ribose 1-diphosphate (R00966, EC 2.4.2.9). Catalysed by uracil phosphoribosyltransferase: upp (SPSIL_043750); pyrimidine operon attenuation protein / uracil phosphoribosyltransferase: pyrR (SPSIL_025120).
* UMP => Uridine. UMP + H2O <=> Uridine + Orthophosphate (R00963, EC 3.1.3.5). Catalysed by 5'/3'-nucleotidase: surE (SPSIL_025710); 5'-nucleotidase / UDP-sugar diphosphatase: mggB (SPSIL_020680).
* Uridine => UMP. ATP + Uridine <=> ADP + UMP (R00964, EC 2.7.1.48). Catalysed by uridine kinase: udk (SPSIL_032030).
* Uridine => UMP. UTP + Uridine <=> UDP + UMP (R00967). Catalysed by uridine kinase: udk.
* Uridine => UMP. GTP + Uridine <=> GDP + UMP (R00968, EC 2.7.1.48). Catalysed by uridine kinase: udk.
* Uridine => UMP. ITP + Uridine <=> IDP + UMP (R00970). Catalysed by uridine kinase: udk.
* Uridine <=> Uracil. Uridine + Orthophosphate <=> Uracil + alpha-D-Ribose 1-phosphate (R01876, EC 2.4.2.2). Catalysed by pyrimidine-nucleoside phosphorylase: pdp (SPSIL_028300); purine/pyrimidine-nucleoside phosphorylase: ppnP (SPSIL_001760).
* Uridine => UMP. dGTP + Uridine <=> dGDP + UMP (R01880). Catalysed by uridine kinase: udk.
* Uridine => UMP. dTTP + Uridine <=> dTDP + UMP (R02097). Catalysed by uridine kinase: udk.
* Uridine => UMP. dCTP + Uridine <=> dCDP + UMP (R02327). Catalysed by uridine kinase: udk.
* Uridine => UMP. dUTP + Uridine <=> dUDP + UMP (R02332). Catalysed by uridine kinase: udk.
* dUMP => dUDP. ATP + dUMP <=> ADP + dUDP (R02098, EC 2.7.4.9). Catalysed by dTMP kinase: tmk.
* dUMP => Deoxyuridine. dUMP + H2O <=> Deoxyuridine + Orthophosphate (R02102, EC 3.1.3.5). Catalysed by 5'/3'-nucleotidase: surE; 5'-nucleotidase / UDP-sugar diphosphatase: mggB.
* Deoxyuridine <=> Uracil. Deoxyuridine + Orthophosphate <=> Uracil + 2-Deoxy-D-ribose 1-phosphate (R02484, EC 2.4.2.2). Catalysed by pyrimidine-nucleoside phosphorylase: pdp.
* dTMP => Thymidine. dTMP + H2O <=> Thymidine + Orthophosphate (R01569, EC 3.1.3.5). Catalysed by 5'/3'-nucleotidase: surE; 5'-nucleotidase / UDP-sugar diphosphatase: mggB.
* Thymidine <=> Thymine + 2-Deoxy-D-ribose 1-phosphate. Thymidine + Orthophosphate <=> Thymine + 2-Deoxy-D-ribose 1-phosphate (R01570, EC 2.4.2.2). Catalysed by pyrimidine-nucleoside phosphorylase: pdp; purine/pyrimidine-nucleoside phosphorylase: ppnP.
* dTTP => dTMP. dTTP + H2O <=> dTMP + Diphosphate (R11323, EC 3.6.1.-). Catalysed by nucleoside triphosphate pyrophosphatase: maf (SPSIL_019890).
* UTP => UMP. UTP + H2O <=> UMP + Diphosphate (R00662, EC 3.6.1.-). Catalysed by nucleoside triphosphate pyrophosphatase: maf.
* UTP => dUTP. UTP + Formate <=> dUTP + CO2 + H2O (R11635, EC 1.1.98.6). Catalysed by ribonucleoside-triphosphate reductase (formate): nrdD (SPSIL_021950).
* CTP => CMP. CTP + H2O <=> CMP + Diphosphate (R00515, EC 3.6.1.-). Catalysed by nucleoside triphosphate pyrophosphatase: maf.
* Cytosine => Uracil. Cytosine + H2O <=> Uracil + Ammonia (R00974, EC 3.5.4.1). Catalysed by cytosine/creatinine deaminase: codA (SPSIL_016680).
* Cytosine <=> Cytidine. Cytidine + Orthophosphate <=> Cytosine + alpha-D-Ribose 1-phosphate (R02296, EC 2.4.2.2). Catalysed by pyrimidine-nucleoside phosphorylase: pdp; purine/pyrimidine-nucleoside phosphorylase: ppnP.
* Cytidine => CMP. ATP + Cytidine <=> ADP + CMP (R00513, EC 2.7.1.48). Catalysed by uridine kinase: udk.
* CMP => Cytidine. CMP + H2O <=> Cytidine + Orthophosphate (R00511, EC 3.1.3.5). Catalysed by 5'/3'-nucleotidase: surE; 5'-nucleotidase / UDP-sugar diphosphatase: mggB.
* Cytidine => CMP. UTP + Cytidine <=> UDP + CMP (R00516). Catalysed by uridine kinase: udk.
* CMP <=> CDP. ATP + CMP <=> ADP + CDP (R00512, EC 2.7.4.25). Catalysed by CMP/dCMP kinase: cmk (SPSIL_028720).
* dCDP <=> dCTP. ATP + dCDP <=> ADP + dCTP (R02326, EC 2.7.4.6). Catalysed by nucleoside-diphosphate kinase: ndk.
* dCMP => Deoxycytidine. dCMP + H2O <=> Deoxycytidine + Orthophosphate (R01664, EC 3.1.3.5). Catalysed by 5'/3'-nucleotidase: surE; 5'-nucleotidase / UDP-sugar diphosphatase: mggB.
* dCMP <=> dCDP. ATP + dCMP <=> ADP + dCDP (R01665, EC 2.7.4.25). Catalysed by CMP/dCMP kinase: cmk.
* 2'-Deoxy-5-hydroxymethylcytidine-5'-diphosphate => 2'-Deoxy-5-hydroxymethylcytidine-5'-triphosphate. 2'-Deoxy-5-hydroxymethylcytidine-5'-diphosphate + ATP <=> 2'-Deoxy-5-hydroxymethylcytidine-5'-triphosphate + ADP (R00139, EC 2.7.4.6). Catalysed by nucleoside-diphosphate kinase: ndk.
* Deoxycytidine => Deoxyuridine. Deoxycytidine + H2O <=> Deoxyuridine + Ammonia (R02485, EC 3.5.4.5). Catalysed by cytidine deaminase: cdd (SPSIL_026630).
* Cytidine => CMP. GTP + Cytidine <=> GDP + CMP (R00517, EC 2.7.1.48). Catalysed by uridine kinase: udk.
* Cytidine => CMP. dATP + Cytidine <=> dADP + CMP (R01548). Catalysed by uridine kinase: udk.
* Cytidine => Uridine. Cytidine + H2O <=> Uridine + Ammonia (R01878, EC 3.5.4.5). Catalysed by cytidine deaminase: cdd.
* Cytidine => CMP. dGTP + Cytidine <=> dGDP + CMP (R02091). Catalysed by uridine kinase: udk.
* Cytidine => CMP. dCTP + Cytidine <=> dCDP + CMP (R02371). Catalysed by uridine kinase: udk.
* Cytidine => CMP. dUTP + Cytidine <=> dUDP + CMP (R02372). Catalysed by uridine kinase: udk.
* CTP => dCTP. CTP + Formate <=> dCTP + CO2 + H2O (R11636, EC 1.1.98.6). Catalysed by ribonucleoside-triphosphate reductase (formate): nrdD.
* 5-Methylcytosine => Thymine. 5-Methylcytosine + H2O <=> Thymine + Ammonia (R01411, EC 3.5.4.1). Catalysed by cytosine/creatinine deaminase: codA.
* 3'-UMP => Uridine. 3'-UMP + H2O <=> Uridine + Orthophosphate (R01877, EC 3.1.3.6). Catalysed by 5'/3'-nucleotidase: surE.
* 3'-CMP => Cytidine. 3'-CMP + H2O <=> Cytidine + Orthophosphate (R02370, EC 3.1.3.6). Catalysed by 5'/3'-nucleotidase: surE.

## Modules complete in this genome
* Pyrimidine ribonucleotide biosynthesis, UMP => UDP/UTP,CDP/CTP (M00052)
